L-asparagine biosynthesis in Baryphthengus martii

Class: Amino-acid biosynthesis. Proteins placed by automatic annotation (unreviewed entries).

Sub-pathway: L-asparagine from L-aspartate (L-Gln route)
Step 1 of 1: asparagine synthase (glutamine-hydrolyzing) (EC 6.3.5.4). Genes: Asns (BARMAR_R01323, A0A7K9EAF7)
  L-aspartate + L-glutamine + ATP + H2O = L-asparagine + L-glutamate + AMP + diphosphate + H(+) [RHEA:12228]
